Organism: Candidatus Desulfofervidus auxilii. Proteins placed by automatic annotation (unreviewed entries).

Member: phosphatidylglycerol--prolipoprotein diacylglyceryl transferase (EC 2.5.1.145). Genes: lgt (HS1_000690, A0A7U4THR1)
  L-cysteinyl-[prolipoprotein] + a 1,2-diacyl-sn-glycero-3-phospho-(1'-sn-glycerol) = an S-1,2-diacyl-sn-glyceryl-L-cysteinyl-[prolipoprotein] + sn-glycerol 1-phosphate + H(+) [RHEA:56712]

Pathway: lipoprotein biosynthesis (diacylglyceryl transfer) (protein modification) in Candidatus Desulfofervidus auxilii.
